Glycine and Serine Metabolism in Psychrobacter pacificensis DSM 23406
Subsystem of EMBL GEMs Psychrobacter pacificensis DSM 23406, a genome-scale metabolic model of Psychrobacter pacificensis DSM 23406. It holds 10 reactions and 11 genes.
The model file names no subsystems; reactions are grouped by the subsystem or pathway that their identifiers have in BiGG, VMH, KEGG or MetaCyc, so a group may be only a fragment of its pathway.

1. Alanine glyoxylate aminotransferase  irreversible (AGTi), EC 2.6.1.44
   L-Alanine + Glyoxylate ⇌ Glycine + Pyruvate  (cytosol)
   Genes: WP_093067292.1

2. Glycine hydroxymethyltransferase, reversible (GHMT2r), EC 2.1.2.1
   L-Serine + 5,6,7,8-Tetrahydrofolate ⇌ Glycine + H2O + 5,10-Methylenetetrahydrofolate  (cytosol)
   Genes: WP_093067631.1

3. Glycine C-acetyltransferase (GLYAT), EC 2.3.1.37
   Acetyl-CoA + Glycine ⇌ L-2-Amino-3-oxobutanoate + Coenzyme A  (cytosol)

4. D-serine dehydrogenase (DSERDHr)
   Nicotinamide adenine dinucleotide phosphate + D-Serine ⇌ 2-Aminomalonate semialdehyde + H+ + Nicotinamide adenine dinucleotide phosphate - reduced  (cytosol)
   Genes: WP_093071464.1

5. L-serine dehydrogenase (LSERDHr), EC 1.1.1.276
   Nicotinamide adenine dinucleotide phosphate + L-Serine ⇌ 2-Aminomalonate semialdehyde + H+ + Nicotinamide adenine dinucleotide phosphate - reduced  (cytosol)
   Genes: WP_093068595.1 or WP_093071464.1

6. Glycerate kinase (GLYCK2), EC 2.7.1.31
   ATP + (R)-Glycerate → D-Glycerate 2-phosphate + ADP + H+  (cytosol)
   Genes: GYK50_RS08195

7. Phosphoglycerate dehydrogenase (PGCD), EC 1.1.1.95
   3-Phospho-D-glycerate + Nicotinamide adenine dinucleotide → 3-Phosphohydroxypyruvate + H+ + Nicotinamide adenine dinucleotide - reduced  (cytosol)
   Genes: WP_093067868.1

8. Phosphoserine transaminase (PSERT), EC 2.6.1.52
   3-Phosphohydroxypyruvate + L-Glutamate → 2-Oxoglutarate + O-Phospho-L-serine  (cytosol)
   Genes: WP_093070788.1

9. Phosphoserine phosphatase (L-serine) (PSP_L), EC 3.1.3.3
   H2O + O-Phospho-L-serine → Phosphate + L-Serine  (cytosol)
   Genes: WP_071001844.1 or WP_093069246.1

10. L-serine deaminase (SERD_L), EC 4.3.1.19
   L-Serine → Ammonium + Pyruvate  (cytosol)
   Genes: ilvA or GYK50_RS07260